Riboflavin biosynthesis in Pseudomonas syringae pv. syringae B728a

Class: Cofactor biosynthesis. Proteins placed by automatic annotation (unreviewed entries).

Sub-pathway: 2-hydroxy-3-oxobutyl phosphate from D-ribulose 5-phosphate
Step 1 of 1: 3,4-dihydroxy-2-butanone-4-phosphate synthase (EC 4.1.99.12). Genes: ribB (Psyr_4460, Q4ZMY2), ribB (Psyr_2402, Q4ZTT1)
  D-ribulose 5-phosphate = (2S)-2-hydroxy-3-oxobutyl phosphate + formate + H(+) [RHEA:18457]

Sub-pathway: 5-amino-6-(D-ribitylamino)uracil from GTP
Step 1 of 4: GTP cyclohydrolase II (EC 3.5.4.25). Genes: ribA (Psyr_4456, Q4ZMY6)
  GTP + 4 H2O = 2,5-diamino-6-hydroxy-4-(5-phosphoribosylamino)-pyrimidine + formate + 2 phosphate + 3 H(+) [RHEA:23704]
Step 2 of 4: diaminohydroxyphosphoribosylaminopyrimidine deaminase (EC 3.5.4.26); 5-amino-6-(5-phosphoribosylamino)uracil reductase (EC 1.1.1.193). Genes: Psyr_4462 (Q4ZMY0)
  2,5-diamino-6-hydroxy-4-(5-phosphoribosylamino)-pyrimidine + H2O + H(+) = 5-amino-6-(5-phospho-D-ribosylamino)uracil + NH4(+) [RHEA:21868]
  5-amino-6-(5-phospho-D-ribitylamino)uracil + NADP(+) = 5-amino-6-(5-phospho-D-ribosylamino)uracil + NADPH + H(+) [RHEA:17845]

Sub-pathway: riboflavin from 2-hydroxy-3-oxobutyl phosphate and 5-amino-6-(D-ribitylamino)uracil
Step 1 of 2: 6,7-dimethyl-8-ribityllumazine synthase (EC 2.5.1.78). Genes: ribH (Psyr_4459, Q4ZMY3), ribH (Psyr_3558, Q4ZQI2)
  (2S)-2-hydroxy-3-oxobutyl phosphate + 5-amino-6-(D-ribitylamino)uracil = 6,7-dimethyl-8-(1-D-ribityl)lumazine + phosphate + 2 H2O + H(+) [RHEA:26152]
